mitochondrial DNA depletion syndrome 11
Mus musculus, Rat Genome Database disease ontology annotations

A mitochondrial DNA depletion syndrome that is characterized by onset in childhood or adulthood of progressive external ophthalmoplegia (PEO), muscle weakness and atrophy, exercise intolerance, and respiratory insufficiency due to muscle weakness, and has material basis in autosomal recessive inheritance of homozygous mutation in the mitochondrial genome maintenance exonuclease 1 gene on chromosome 20p11.

Identifier: DOID:0080129
Synonyms: MGME1-related condition; MTDPS11; progressive external ophthalmoplegia-myopathy-emaciation syndrome
Parent terms: is a autosomal recessive disease; is a mitochondrial DNA depletion syndrome; is a ophthalmoplegia; is a mitochondrial myopathy
Evidence codes: ISO sequence orthology

Genes annotated directly (1):
- Mgme1 (mitochondrial genome maintenance exonuclease 1): ISO from OMIM; ISO from ClinVar PMID:23313956
